MapMan bin: Protein homeostasis > ubiquitin-proteasome system > membrane-associated protein degradation > ER-associated protein degradation (ERAD) > substrate extraction
Species: Physcomitrium patens
Database: MapMan bin assignment (MapMan store resource 542)
Identifier: 19.2.4.2.2
Parent bin: Protein homeostasis > ubiquitin-proteasome system > membrane-associated protein degradation > ER-associated protein degradation (ERAD)
Child terms with annotated genes: Protein homeostasis > ubiquitin-proteasome system > membrane-associated protein degradation > ER-associated protein degradation (ERAD) > substrate extraction > substrate-to-CDC48 bridging factor (PUX1) (1); Protein homeostasis > ubiquitin-proteasome system > membrane-associated protein degradation > ER-associated protein degradation (ERAD) > substrate extraction > membrane protein retrotranslocase (DFM1) (3)

Protein homeostasis > ubiquitin-proteasome system > membrane-associated protein degradation > ER-associated protein degradation (ERAD) > substrate extraction > substrate-to-CDC48 bridging factor (PUX1) (1):
pp3c7_140v3.1

Protein homeostasis > ubiquitin-proteasome system > membrane-associated protein degradation > ER-associated protein degradation (ERAD) > substrate extraction > membrane protein retrotranslocase (DFM1) (3):
- pp3c17_23050v3.1
- pp3c2_660v3.1
- pp3c9_3330v3.1
